# Valine, leucine and isoleucine biosynthesis - Chelatococcus daeguensis
KEGG pathway cdq00290
Organism: Chelatococcus daeguensis (Prokaryotes > Bacteria > Alphaproteobacteria > Chelatococcus)
The steps and any description are KEGG's general ones. This genome's genes are matched to them by orthology.
Class: Metabolism > Amino acid metabolism

Valine/isoleucine biosynthesis, pyruvate => valine / 2-oxobutanoate => isoleucine (module M00019, complete in this genome):
Step 1: Pyruvate => (S)-2-Acetolactate. (S)-2-Acetolactate + CO2 <=> 2 Pyruvate (R00226, EC 2.2.1.6). Catalysed by acetolactate synthase I/II/III large subunit: BOQ54_12470, BOQ54_17635, BOQ54_19010, BOQ54_01205; acetolactate synthase I/III small subunit: BOQ54_12460.
Step 2: (S)-2-Acetolactate <=> 3-Hydroxy-3-methyl-2-oxobutanoic acid (R05071, EC 1.1.1.86). Catalysed by ketol-acid reductoisomerase: BOQ54_12445.
Step 3: 3-Hydroxy-3-methyl-2-oxobutanoic acid <=> (R)-2,3-Dihydroxy-3-methylbutanoate. (R)-2,3-Dihydroxy-3-methylbutanoate + NADP+ <=> 3-Hydroxy-3-methyl-2-oxobutanoic acid + NADPH + H+ (R04440, EC 1.1.1.86). Catalysed by ketol-acid reductoisomerase: BOQ54_12445.
  Alternative to steps 2-3: (S)-2-Acetolactate => (R)-2,3-Dihydroxy-3-methylbutanoate. (R)-2,3-Dihydroxy-3-methylbutanoate + NADP+ <=> (S)-2-Acetolactate + NADPH + H+ (R04439, EC 1.1.1.86). Catalysed by ketol-acid reductoisomerase: BOQ54_12445.
Step 4: (R)-2,3-Dihydroxy-3-methylbutanoate => 3-Methyl-2-oxobutanoic acid. (R)-2,3-Dihydroxy-3-methylbutanoate <=> 3-Methyl-2-oxobutanoic acid + H2O (R04441, EC 4.2.1.9). Catalysed by dihydroxy-acid dehydratase: BOQ54_08760, BOQ54_03495.
Step 5: 3-Methyl-2-oxobutanoic acid => L-Valine. L-Valine + 2-Oxoglutarate <=> 3-Methyl-2-oxobutanoic acid + L-Glutamate (R01214, EC 2.6.1.42). Catalysed by branched-chain amino acid aminotransferase: BOQ54_08650, BOQ54_13700.
Step 6: New starting compound: 2-Oxobutanoate => (S)-2-Aceto-2-hydroxybutanoate. Pyruvate + 2-Oxobutanoate <=> (S)-2-Aceto-2-hydroxybutanoate + CO2 (R08648, EC 2.2.1.6). Catalysed by acetolactate synthase I/II/III large subunit: BOQ54_12470, BOQ54_17635, BOQ54_19010, BOQ54_01205; acetolactate synthase I/III small subunit: BOQ54_12460.
Step 7: (S)-2-Aceto-2-hydroxybutanoate <=> (R)-3-Hydroxy-3-methyl-2-oxopentanoate (R05069, EC 1.1.1.86). Catalysed by ketol-acid reductoisomerase: BOQ54_12445.
Step 8: (R)-3-Hydroxy-3-methyl-2-oxopentanoate <=> (R)-2,3-Dihydroxy-3-methylpentanoate. (R)-2,3-Dihydroxy-3-methylpentanoate + NADP+ <=> (R)-3-Hydroxy-3-methyl-2-oxopentanoate + NADPH + H+ (R05068, EC 1.1.1.86). Catalysed by ketol-acid reductoisomerase: BOQ54_12445.
Step 9: (R)-2,3-Dihydroxy-3-methylpentanoate => (S)-3-Methyl-2-oxopentanoic acid. (R)-2,3-Dihydroxy-3-methylpentanoate <=> (S)-3-Methyl-2-oxopentanoic acid + H2O (R05070, EC 4.2.1.9). Catalysed by dihydroxy-acid dehydratase: BOQ54_08760, BOQ54_03495.
Step 10: (S)-3-Methyl-2-oxopentanoic acid => L-Isoleucine. L-Isoleucine + 2-Oxoglutarate <=> (S)-3-Methyl-2-oxopentanoic acid + L-Glutamate (R02199, EC 2.6.1.42). Catalysed by branched-chain amino acid aminotransferase: BOQ54_08650, BOQ54_13700.

Leucine biosynthesis, 2-oxoisovalerate => 2-oxoisocaproate (module M00432, complete in this genome):
Step 1: 3-Methyl-2-oxobutanoic acid + Acetyl-CoA => alpha-Isopropylmalate. alpha-Isopropylmalate + CoA <=> Acetyl-CoA + 3-Methyl-2-oxobutanoic acid + H2O (R01213, EC 2.3.3.13). Catalysed by 2-isopropylmalate synthase: BOQ54_12390, BOQ54_07140.
Step 2: alpha-Isopropylmalate <=> (2R,3S)-3-Isopropylmalate. alpha-Isopropylmalate <=> 2-Isopropylmaleate + H2O (R03968, EC 4.2.1.33). Catalysed by 3-isopropylmalate/(R)-2-methylmalate dehydratase large subunit: BOQ54_02930; 3-isopropylmalate/(R)-2-methylmalate dehydratase small subunit: BOQ54_02915. Then: (2R,3S)-3-Isopropylmalate <=> 2-Isopropylmaleate + H2O (R04001, EC 4.2.1.33). Catalysed by 3-isopropylmalate/(R)-2-methylmalate dehydratase large subunit: BOQ54_02930; 3-isopropylmalate/(R)-2-methylmalate dehydratase small subunit: BOQ54_02915.
Step 3: (2R,3S)-3-Isopropylmalate => 4-Methyl-2-oxopentanoate. (2R,3S)-3-Isopropylmalate + NAD+ <=> (2S)-2-Isopropyl-3-oxosuccinate + NADH + H+ (R04426, EC 1.1.1.85). Catalysed by 3-isopropylmalate dehydrogenase: BOQ54_02895. Then: 4-Methyl-2-oxopentanoate + CO2 <=> (2S)-2-Isopropyl-3-oxosuccinate (R01652). Non-enzymatic.

Isoleucine biosynthesis, pyruvate => 2-oxobutanoate (module M00535, partly present):
Step 1: Pyruvate => (R)-2-Methylmalate. Reaction R07399. No gene is listed for this step.
Step 2: (R)-2-Methylmalate => 2-Methylmaleate. (R)-2-Methylmalate <=> 2-Methylmaleate + H2O (R03896, EC 4.2.1.35). Catalysed by 3-isopropylmalate/(R)-2-methylmalate dehydratase large subunit: BOQ54_02930; 3-isopropylmalate/(R)-2-methylmalate dehydratase small subunit: BOQ54_02915.
Step 3: 2-Methylmaleate => D-erythro-3-Methylmalate. 2-Methylmaleate + H2O <=> D-erythro-3-Methylmalate (R03898, EC 4.2.1.35). Catalysed by 3-isopropylmalate/(R)-2-methylmalate dehydratase large subunit: BOQ54_02930; 3-isopropylmalate/(R)-2-methylmalate dehydratase small subunit: BOQ54_02915.
Step 4: D-erythro-3-Methylmalate => 2-Oxobutanoate. 2-Oxobutanoate + CO2 + NADH + H+ <=> D-erythro-3-Methylmalate + NAD+ (R00994, EC 1.1.1.85). Catalysed by 3-isopropylmalate dehydrogenase: BOQ54_02895.

Further reactions:
  L-Threonine => 2-Oxobutanoate. L-Threonine <=> 2-Oxobutanoate + Ammonia (R00996, EC 4.3.1.19). Catalysed by threonine dehydratase: BOQ54_08060, BOQ54_17565, BOQ54_05100, BOQ54_14530, BOQ54_02870.
  3-Methyl-2-oxobutanoic acid => L-Valine. L-Valine + H2O + NAD+ <=> 3-Methyl-2-oxobutanoic acid + Ammonia + NADH + H+ (R01434, EC 1.4.1.9). Catalysed by leucine dehydrogenase: BOQ54_13375.
  (S)-3-Methyl-2-oxopentanoic acid => L-Isoleucine. L-Isoleucine + NAD+ + H2O <=> (S)-3-Methyl-2-oxopentanoic acid + Ammonia + NADH + H+ (R02196, EC 1.4.1.9). Catalysed by leucine dehydrogenase: BOQ54_13375.
  L-Leucine <=> 4-Methyl-2-oxopentanoate. L-Leucine + H2O + NAD+ <=> 4-Methyl-2-oxopentanoate + Ammonia + NADH + H+ (R01088, EC 1.4.1.9). Catalysed by leucine dehydrogenase: BOQ54_13375.
  L-Leucine <=> 4-Methyl-2-oxopentanoate. L-Leucine + 2-Oxoglutarate <=> 4-Methyl-2-oxopentanoate + L-Glutamate (R01090, EC 2.6.1.42). Catalysed by branched-chain amino acid aminotransferase: BOQ54_08650, BOQ54_13700.

Modules complete in this genome:
  Valine/isoleucine biosynthesis, pyruvate => valine / 2-oxobutanoate => isoleucine (M00019)
  Isoleucine biosynthesis, threonine => 2-oxobutanoate => isoleucine (M00570)
  Leucine biosynthesis, 2-oxoisovalerate => 2-oxoisocaproate (M00432)
